Protein ubiquitination in Neodrepanis coruscans

Class: Protein modification. Proteins placed by automatic annotation (unreviewed entries).

Member: non-specific serine/threonine protein kinase (EC 2.7.11.1). Genes: Dcaf1 (NEOCOR_R02453, A0A7L2RH59)
  L-seryl-[protein] + ATP = O-phospho-L-seryl-[protein] + ADP + H(+) [RHEA:17989]
  L-threonyl-[protein] + ATP = O-phospho-L-threonyl-[protein] + ADP + H(+) [RHEA:46608]
Other members. Genes: Fbxo5 (NEOCOR_R00064, A0A7L2RAY5), Asb4 (NEOCOR_R07382, A0A7L2RB12), Mylip (NEOCOR_R08083, A0A7L2RBA5), Mib2_0 (NEOCOR_R03712, A0A7L2RBL4), Dtx3l (NEOCOR_R04376, A0A7L2RCI6), Anapc5 (NEOCOR_R03657, A0A7L2RCQ5), Asb7 (NEOCOR_R07679, A0A7L2RDF5), Mkrn1 (NEOCOR_R01907, A0A7L2RDJ1), Znrf3 (NEOCOR_R07138, A0A7L2RDW4), Asb2 (NEOCOR_R01340, A0A7L2RE03), Rnf2 (NEOCOR_R05770, A0A7L2RE34), Mib1 (NEOCOR_R07367, A0A7L2REC7), Uba6 (NEOCOR_R03233, A0A7L2RFJ8), Tulp4 (NEOCOR_R07642, A0A7L2RG74), Smurf1 (NEOCOR_R01777, A0A7L2RG95), Fbxo25 (NEOCOR_R02032, A0A7L2RGJ7), Fbxo43 (NEOCOR_R07555, A0A7L2RHE7), Kctd21 (NEOCOR_R02181, A0A7L2RLB7), Ube4b (NEOCOR_R06465, A0A7L2RLD9), Spsb1 (NEOCOR_R01745, A0A7L2RLE3), Asb14 (NEOCOR_R00165, A0A7L2RMV1), Socs1_0 (NEOCOR_R07210, A0A7L2RNF7), Rnf185 (NEOCOR_R04472, A0A7L2RP51), Asb11 (NEOCOR_R01728, A0A7L2RPG1), Cbll1 (NEOCOR_R07132, A0A7L2RQ01), Rnf152 (NEOCOR_R08171, A0A7L2RQC7), Siah3 (NEOCOR_R09361, A0A7L2RQM0), Fbxo32 (NEOCOR_R07995, A0A7L2RRY4), Ltn1_1 (NEOCOR_R04400, A0A7L2RS60), Asb9 (NEOCOR_R00294, A0A7L2RSI0), Rnf146 (NEOCOR_R05868, A0A7L2RSJ0), March4 (NEOCOR_R00233, A0A7L2RT48), Ltn1_0 (NEOCOR_R04399, A0A7L2RT80), Klhl22 (NEOCOR_R02509, A0A7L2RTM6), Rnf138 (NEOCOR_R04036, A0A7L2RUS4), Rnf182 (NEOCOR_R08475, A0A7L2RVJ3), Klhl17 (NEOCOR_R04170, A0A7L2RWK5), Socs4 (NEOCOR_R01480, A0A7L2RX98), Klhl36 (NEOCOR_R01509, A0A7L2RXZ6), Siah2 (NEOCOR_R01399, A0A7L2RY06), Klhl21 (NEOCOR_R06821, A0A7L2RY76), Asb10 (NEOCOR_R04577, A0A7L2RYI2), Siah1 (NEOCOR_R02114, A0A7L2RZH0), Ube4a (NEOCOR_R08340, A0A7L2RZL2), Uba1_1 (NEOCOR_R01688, A0A7L2RZM0), Klhl25 (NEOCOR_R02642, A0A7L2RZR4), Socs3 (NEOCOR_R02349, A0A7L2S093), Cish (NEOCOR_R09202, A0A7L2S0S9), Wsb2 (NEOCOR_R02506, A0A7L2S2T3)
